IMP biosynthesis via de novo pathway in Streptococcus mutans UA159

Class: Purine metabolism. Proteins placed by automatic annotation (unreviewed entries).

Sub-pathway: 5-amino-1-(5-phospho-D-ribosyl)imidazole-4-carboxylate from 5-amino-1-(5-phospho-D-ribosyl)imidazole (N5-CAIR route)
Step 1 of 2: 5-(carboxyamino)imidazole ribonucleotide synthase (EC 6.3.4.18). Genes: purK (SMU_51, Q8DWJ4)
  5-amino-1-(5-phospho-beta-D-ribosyl)imidazole + hydrogencarbonate + ATP = 5-carboxyamino-1-(5-phospho-D-ribosyl)imidazole + ADP + phosphate + 2 H(+) [RHEA:19317]
Step 2 of 2: 5-(carboxyamino)imidazole ribonucleotide mutase (EC 5.4.99.18). Genes: purE (SMU_50, Q8DWJ5)
  5-carboxyamino-1-(5-phospho-D-ribosyl)imidazole + H(+) = 5-amino-1-(5-phospho-D-ribosyl)imidazole-4-carboxylate [RHEA:13193]

Sub-pathway: N(1)-(5-phospho-D-ribosyl)glycinamide from 5-phospho-alpha-D-ribose 1-diphosphate
Step 1 of 2: amidophosphoribosyltransferase (EC 2.4.2.14). Genes: purF (SMU_32, Q8DWL3)
  5-phospho-beta-D-ribosylamine + L-glutamate + diphosphate = 5-phospho-alpha-D-ribose 1-diphosphate + L-glutamine + H2O [RHEA:14905]
Step 2 of 2: phosphoribosylamine--glycine ligase (EC 6.3.4.13). Genes: purD (SMU_48, Q8DWJ7)
  5-phospho-beta-D-ribosylamine + glycine + ATP = N(1)-(5-phospho-beta-D-ribosyl)glycinamide + ADP + phosphate + H(+) [RHEA:17453]

Sub-pathway: N(2)-formyl-N(1)-(5-phospho-D-ribosyl)glycinamide from N(1)-(5-phospho-D-ribosyl)glycinamide (10-formyl THF route)
Step 1 of 1: phosphoribosylglycinamide formyltransferase 1 (EC 2.1.2.2). Genes: purN (SMU_35, Q8DWL0)
  N(1)-(5-phospho-beta-D-ribosyl)glycinamide + (6R)-10-formyltetrahydrofolate = N(2)-formyl-N(1)-(5-phospho-beta-D-ribosyl)glycinamide + (6S)-5,6,7,8-tetrahydrofolate + H(+) [RHEA:15053]
